Organism: Paraburkholderia graminis C4D1M. Proteins placed by automatic annotation (unreviewed entries).

Sub-pathway: L-glutamate 5-semialdehyde from L-glutamate
Step 1 of 2: glutamate 5-kinase (EC 2.7.2.11). Genes: proB (BgramDRAFT_5269, B1G7D5)
  L-glutamate + ATP = L-glutamyl 5-phosphate + ADP [RHEA:14877]
Step 2 of 2: glutamate-5-semialdehyde dehydrogenase (EC 1.2.1.41). Genes: proA (BgramDRAFT_5336, B1G7L0)
  L-glutamate 5-semialdehyde + phosphate + NADP(+) = L-glutamyl 5-phosphate + NADPH + H(+) [RHEA:19541]

Sub-pathway: L-proline from L-glutamate 5-semialdehyde
Step 1 of 1: pyrroline-5-carboxylate reductase (EC 1.5.1.2). Genes: proC (BgramDRAFT_1346, B1FWG4)
  L-proline + NAD(+) = (S)-1-pyrroline-5-carboxylate + NADH + 2 H(+) [RHEA:14105]
  L-proline + NADP(+) = (S)-1-pyrroline-5-carboxylate + NADPH + 2 H(+) [RHEA:14109]

Pathway: L-proline biosynthesis (amino-acid biosynthesis) in Paraburkholderia graminis C4D1M.
